A KEGG organism pathway
Organism: Candidatus Lokiarchaeum sp. GC14_75 (Prokaryotes > Archaea > Promethearchaeota > Lokiarchaeum)
Genes are placed on KEGG's reference pathway by orthology. The organism may not use every step.

Reaction sequence 1
Step 1: L-Serine => O-Acetyl-L-serine. L-Serine + Acetyl-CoA <=> O-Acetyl-L-serine + CoA (R00586, EC 2.3.1.30). Catalysed by serine O-acetyltransferase: cysE_1 (Lokiarch_29880), cysE_2 (Lokiarch_30630).
Step 2: O-Acetyl-L-serine + Hydrogen sulfide => L-Cysteine. O-Acetyl-L-serine + Hydrogen sulfide <=> L-Cysteine + Acetate (R00897, EC 2.5.1.47). Catalysed by cysteine synthase: cysK_1 (Lokiarch_22980).

Reaction sequence 2 (genes listed for only part of it)
Step 1: Sulfate <=> Adenylyl sulfate. ATP + Sulfate <=> Diphosphate + Adenylyl sulfate (R00529, EC 2.7.7.4). Catalysed by sulfate adenylyltransferase: sat_1 (Lokiarch_12740), sat_2 (Lokiarch_30010).
Step 2: Adenylyl sulfate => 3'-Phosphoadenylyl sulfate. Reaction R00509. No gene is listed for this step.
Step 3: 3'-Phosphoadenylyl sulfate => Sulfite. Thioredoxin + 3'-Phosphoadenylyl sulfate <=> Thioredoxin disulfide + Sulfite + Adenosine 3',5'-bisphosphate (R02021, EC 1.8.4.8). Catalysed by phosphoadenosine phosphosulfate reductase: cysH (Lokiarch_30000).
Step 4: Sulfite <=> Hydrogen sulfide. Hydrogen sulfide + 6 Oxidized ferredoxin + 3 H2O <=> Sulfite + 6 Reduced ferredoxin + 6 H+ (R00859, EC 1.8.7.1). Catalysed by sulfite reductase (ferredoxin): sir_1 (Lokiarch_29970), sir_2 (Lokiarch_30510).

Further reactions
- Methanethiol => Dimethyl sulfide. S-Adenosyl-L-methionine + Methanethiol <=> S-Adenosyl-L-homocysteine + Dimethyl sulfide (R11546, EC 2.1.1.334). Catalysed by methanethiol S-methyltransferase: Lokiarch_34420.
- L-Homoserine => O-Succinyl-L-homoserine. Succinyl-CoA + L-Homoserine <=> CoA + O-Succinyl-L-homoserine (R01777, EC 2.3.1.46). Catalysed by homoserine O-acetyltransferase/O-succinyltransferase: metX_2 (Lokiarch_30640).

This pathway is Sulfur metabolism - Candidatus Lokiarchaeum sp. GC14_75.
KEGG pathway loki00920
Class: Metabolism > Energy metabolism

Modules complete in this genome
- Cysteine biosynthesis, serine => cysteine (M00021)
